Tartrate degradation in Vannielia litorea

Class: Carbohydrate acid metabolism. Proteins placed by automatic annotation (unreviewed entries).

Sub-pathway: 2-hydroxy-3-oxosuccinate from L-tartrate
Step 1 of 1: tartrate dehydrogenase (EC 1.1.1.93); tartrate decarboxylase (EC 4.1.1.73); D-malate dehydrogenase (decarboxylating) (EC 1.1.1.83). Genes: SAMN05444002_2828 (A0A1N6GVS3)
  (2R,3R)-tartrate + NAD(+) = 2-hydroxy-3-oxosuccinate + NADH + H(+) [RHEA:15209]
  (2R,3R)-tartrate + H(+) = (R)-glycerate + CO2 [RHEA:13317]
  (2R,3S)-tartrate + NAD(+) = 2-hydroxy-3-oxosuccinate + NADH + H(+) [RHEA:16457]
  (R)-malate + NAD(+) = pyruvate + CO2 + NADH [RHEA:18365]
  tartrate + NAD(+) = 2-hydroxy-3-oxosuccinate + NADH + H(+) [RHEA:18853]
